Streptococcus sanguinis BCC03R

Carbohydrate-active enzymes of this genome, by CAZy family (locus or protein name [GenBank protein]).
Taxonomy ID: 1305
Lineage: cellular organisms; Bacteria; Bacillati; Bacillota; Bacilli; Lactobacillales; Streptococcaceae; Streptococcus
Glycoside Hydrolases (GH) in 29 proteins; GlycosylTransferases (GT) in 35 proteins; Carbohydrate Esterases (CE) in 2 proteins; Carbohydrate-Binding Modules (CBM) in 12 proteins

GH1 (4): J1C91_09720 [XTA72336.1]; J1C91_05935 [XTA73791.1]; J1C91_09640 [XTA72320.1]; J1C91_03390 (LacG) [XTA73303.1]
GH3 (1): J1C91_06355 [XTA71686.1]
GH8 (1): J1C91_10575 [XTA72496.1]
GH13 (3): J1C91_03125 (TreC) [XTA73250.1]; J1C91_06640 (GtfA) [XTA71742.1]; J1C91_06550 [XTA71725.1]
GH20 (1): J1C91_05960 [XTA73796.1]
GH23 (1): J1C91_05895 [XTA73783.1]
GH25 (2): J1C91_07325 [XTA71874.1]; J1C91_04140 [XTA73447.1]
GH32 (1): J1C91_09365 [XTA72268.1]
GH35 (2): J1C91_10175 [XTA72419.1]; J1C91_00340 [XTA72740.1]
GH36 (2): J1C91_06660 [XTA71746.1]; J1C91_09540 [XTA72301.1]
GH70 (1): J1C91_08555 [XTA72115.1]
GH73 (2): J1C91_11315 [XTA72620.1]; J1C91_06205 [XTA71656.1]
GH77 (1): J1C91_00550 (MalQ) [XTA72781.1]
GT1 (1): J1C91_05020 [XTA73620.1]
GT2 (9): J1C91_10580 [XTA72497.1]; J1C91_07345 [XTA71878.1]; J1C91_04185 [XTA73456.1]; J1C91_09510 [XTA72295.1]; J1C91_04220 [XTA73463.1]; J1C91_00755 [XTA73806.1]; J1C91_10155 [XTA72415.1]; J1C91_00760 (fragment) [XTA72821.1]; J1C91_05010 [XTA73618.1]
GT2+GT4 (1): J1C91_04200 [XTA73459.1]
GT4 (6): J1C91_03895 [XTA73399.1]; J1C91_06560 [XTA71727.1]; J1C91_03890 [XTA73398.1]; J1C91_07430 (GtfA) [XTA71895.1]; J1C91_04215 [XTA73462.1]; J1C91_04210 [XTA73461.1]
GT5 (1): J1C91_07770 (GlgA) [XTA71960.1]
GT8 (3): J1C91_04180 [XTA73455.1]; J1C91_08095 (fragment) [XTA72023.1]; J1C91_07425 (GtfB) [XTA71894.1]
GT8+GT8+GT101 (1): J1C91_07465 [XTA71902.1]
GT28 (1): J1C91_08390 [XTA72082.1]
GT35 (2): J1C91_00555 (GlgP) [XTA72782.1]; J1C91_07765 [XTA71959.1]
GT51 (3): J1C91_02560 (Pbp1A) [XTA73154.1]; J1C91_10610 (Pbp1B) [XTA72503.1]; J1C91_00805 (Pbp2A) [XTA72830.1]
GT113 (1): J1C91_07460 [XTA71901.1]
GT119 (2): J1C91_04150 [XTA73449.1]; J1C91_07255 [XTA71860.1]
GT131 (1): J1C91_00770 [XTA72823.1]
GTnc (1): J1C91_04195 [XTA73458.1]
CE4 (1): J1C91_06830 [XTA71779.1]
CE9 (1): J1C91_02400 (NagA) [XTA73122.1]
CBM34+GH13 (1): J1C91_04450 [XTA73507.1]
CBM41+CBM41+CBM48+GH13 (1): J1C91_09375 [XTA72270.1]
CBM41+CBM48+GH13 (1): J1C91_04355 (PulA) [XTA73489.1]
CBM48+GH13 (1): J1C91_07785 (GlgB) [XTA71963.1]
CBM50 (2): J1C91_00530 [XTA72777.1]; J1C91_10080 [XTA72401.1]
CBM50+GHnc (1): J1C91_11610 (fragment) [XTA72677.1]
CBM66+GH32+CBM66 (1): J1C91_01775 [XTA73006.1]
CBM68+CBM48+GH13 (1): J1C91_00540 (PulA) [XTA72779.1]